One subsystem of YL32 (AGStecher/OMM12-Resource), a genome-scale metabolic model of Enterocloster clostridioformis: 22 reactions and 1 gene.

- CoA + 3-Oxoadipyl-CoA → Acetyl-CoA + Succinyl-CoA in the cytosol. Succinyl-CoA:acetyl-CoA C-acyltransferase (EC 2.3.1.9, 2.3.1.16), encoded by QQQ98115_1.
- Acetyl-CoA + Propionyl-CoA ⇌ CoA + 2-Methylacetoacetyl-CoA in the cytosol. acetyl-CoA:propanoyl-CoA 2-C-acetyltransferase (EC 2.3.1.9, 2.3.1.16), encoded by QQQ98115_1.
- Acetyl-CoA + Butyryl-CoA ⇌ CoA + 3-Oxohexanoyl-CoA in the cytosol. butanoyl-CoA:acetyl-CoA C-butanoyltransferase (EC 2.3.1.9, 2.3.1.16), encoded by QQQ98115_1.
- Acetyl-CoA + Octanoyl-CoA ⇌ CoA + 3-Oxodecanoyl-CoA in the cytosol. Octanoyl-CoA:acetyl-CoA C-acyltransferase (EC 2.3.1.9, 2.3.1.16), encoded by QQQ98115_1.
- Acetyl-CoA + Myristoyl-CoA ⇌ CoA + 3-Oxopalmitoyl-CoA in the cytosol. myristoyl-CoA:acetylCoA C-myristoyltransferase (EC 2.3.1.9, 2.3.1.16), encoded by QQQ98115_1.
- Acetyl-CoA + Decanoyl-CoA ⇌ CoA + 3-Oxododecanoyl-CoA in the cytosol. Decanoyl-CoA:acetyl-CoA C-acyltransferase (EC 2.3.1.9, 2.3.1.16), encoded by QQQ98115_1.
- Acetyl-CoA + Hexanoyl-CoA ⇌ CoA + 3-Oxooctanoyl-CoA in the cytosol. Hexanoyl-CoA:acetyl-CoA C-acyltransferase (EC 2.3.1.9, 2.3.1.16), encoded by QQQ98115_1.
- CoA + Benzoyl acetyl-CoA ⇌ H+ + Acetyl-CoA + Benzoyl-CoA in the cytosol. rxn03796 (EC 2.3.1.9, 2.3.1.16), encoded by QQQ98115_1.
- Acetyl-CoA + Acyl-CoA ⇌ CoA + 3-Oxoacyl-CoA in the cytosol. Acyl-CoA:acetyl-CoA C-acyltransferase (EC 2.3.1.9, 2.3.1.16), encoded by QQQ98115_1.
- Acetyl-CoA + Lauroyl-CoA ⇌ CoA + 3-Oxotetradecanoyl-CoA in the cytosol. Lauroyl-CoA:acetyl-CoA C-acyltransferase (EC 2.3.1.9, 2.3.1.16), encoded by QQQ98115_1.
- Acetyl-CoA + OPC6-CoA ⇌ CoA + 3-Oxo-OPC8-CoA in the cytosol. rxn07681 (EC 2.3.1.9, 2.3.1.16), encoded by QQQ98115_1.
- Acetyl-CoA + OPC4-CoA ⇌ CoA + 3-Oxo-OPC6-CoA in the cytosol. rxn07685 (EC 2.3.1.9, 2.3.1.16), encoded by QQQ98115_1.
- Acetyl-CoA + (+)-7-Isojasmonic acid CoA ⇌ CoA + 3-Oxo-OPC4-CoA in the cytosol. rxn07689 (EC 2.3.1.9, 2.3.1.16), encoded by QQQ98115_1.
- Acetyl-CoA + (4Z,7Z,10Z,13Z,16Z,19Z)-Docosahexaenoyl-CoA ⇌ CoA + (6Z,9Z,12Z,15Z,18Z,21Z)-3-Oxotetracosahexa-6,9,12,15,18,21-enoyl-CoA in the cytosol. rxn07727 (EC 2.3.1.9, 2.3.1.16), encoded by QQQ98115_1.
- Acetyl-CoA + (4Z,7Z,10Z,13Z,16Z)-Docosapentaenoyl-CoA ⇌ CoA + (6Z,9Z,12Z,15Z,18Z)-3-Oxotetracosapenta-6,9,12,15,18-enoyl-CoA in the cytosol. rxn07743 (EC 2.3.1.9, 2.3.1.16), encoded by QQQ98115_1.
- CoA + 7-Methyl-3-oxo-6-octenoyl-CoA ⇌ Acetyl-CoA + 5-Methylhex-4-enoyl-CoA in the cytosol. 7-methyl-3-oxo-6-octenoyl-CoA:acetyl-CoA C-acyltransferase (EC 2.3.1.9, 2.3.1.16), encoded by QQQ98115_1.
- CoA + 5-Methyl-3-oxo-4-hexenoyl-CoA ⇌ H+ + Acetyl-CoA + Dimethylacryloyl-CoA in the cytosol. 3-methylcrotonyl-CoA:acetyl-CoA C-acyltransferase (EC 2.3.1.9, 2.3.1.16), encoded by QQQ98115_1.
- CoA + 3-Oxostearoyl-CoA → H+ + Acetyl-CoA + Palmitoyl-CoA in the cytosol. 3-ketoacyl-CoA thiolase (EC 2.3.1.9, 2.3.1.16), encoded by QQQ98115_1.
- Propionyl-CoA + Choloyl-CoA ⇌ CoA + 3alpha,7alpha,12alpha-Trihydroxy-5beta-24-oxocholestanoyl-CoA in the cytosol. 3alpha,7alpha,12alpha-trihydroxy-5beta-cholanoyl-CoA:propanoyl-CoA C-acyltransferase (EC 2.3.1.176, 2.3.1.154), no gene assigned.
- CoA + 3alpha,7alpha-Dihydroxy-5beta-24-oxocholestanoyl-CoA → Propionyl-CoA + Chenodeoxyglycocholoyl-CoA in the cytosol. acetyl-CoA C-acyltransferase, putative / 3-ketoacyl-CoA thiolase, putative (EC 2.3.1.9, 2.3.1.16), encoded by QQQ98115_1.
- Propionyl-CoA + 4,8,12-Trimethyltridecanoyl-CoA ⇌ CoA + 3-Oxopristanoyl-CoA in the cytosol. 4,8,12-Trimethyltridecanoyl-CoA:propanoyl-CoA C2-4,8,12-trimethyltridecanoyltransferase (EC 2.3.1.176, 2.3.1.154), no gene assigned.
- Propionyl-CoA + Chenodeoxycholoyl-CoA ⇌ CoA + 3alpha,7alpha-Dihydroxy-5beta-24-oxocholestanoyl-CoA in the cytosol. Propanoyl-CoA:acetyl-CoA C-acyltransferase (EC 2.3.1.176, 2.3.1.154), no gene assigned.

Subsystem: sitosterol degradation to androstenedione